Pathway: Fatty acid degradation - Ornithodoros turicata (relapsing fever tick)
KEGG pathway oti00071
Organism: Ornithodoros turicata (relapsing fever tick) (Eukaryotes > Animals > other Arthropods > Chelicerates)
Derived from the reference map by orthology, which does not show that the pathway is active here.
Only part of this genome's gene assignments is listed here.
Class: Metabolism > Lipid metabolism

Reactions:
(S)-3-Hydroxyhexadecanoyl-CoA <=> 3-Oxopalmitoyl-CoA. (S)-3-Hydroxyhexadecanoyl-CoA + NAD+ <=> 3-Oxopalmitoyl-CoA + NADH + H+ (R04737, EC 1.1.1.35). Catalysed by 3-hydroxyacyl-CoA dehydrogenase: 135368557.
3-Oxopalmitoyl-CoA <=> Tetradecanoyl-CoA + Acetyl-CoA. Tetradecanoyl-CoA + Acetyl-CoA <=> CoA + 3-Oxopalmitoyl-CoA (R03991, EC 2.3.1.16). Catalysed by acetyl-CoA acyltransferase 2: yip2 (135390913).
(S)-3-Hydroxytetradecanoyl-CoA <=> 3-Oxotetradecanoyl-CoA. (S)-3-Hydroxytetradecanoyl-CoA + NAD+ <=> 3-Oxotetradecanoyl-CoA + NADH (R04739, EC 1.1.1.35). Catalysed by 3-hydroxyacyl-CoA dehydrogenase: 135368557.
3-Oxotetradecanoyl-CoA <=> Lauroyl-CoA + Acetyl-CoA. Lauroyl-CoA + Acetyl-CoA <=> CoA + 3-Oxotetradecanoyl-CoA (R03858, EC 2.3.1.16). Catalysed by acetyl-CoA acyltransferase 2: yip2.
(S)-3-Hydroxydodecanoyl-CoA <=> 3-Oxododecanoyl-CoA. (S)-3-Hydroxydodecanoyl-CoA + NAD+ <=> 3-Oxododecanoyl-CoA + NADH + H+ (R04741, EC 1.1.1.35). Catalysed by 3-hydroxyacyl-CoA dehydrogenase: 135368557.
3-Oxododecanoyl-CoA <=> Decanoyl-CoA + Acetyl-CoA. Decanoyl-CoA + Acetyl-CoA <=> CoA + 3-Oxododecanoyl-CoA (R04742, EC 2.3.1.16). Catalysed by acetyl-CoA acyltransferase 2: yip2.
(S)-Hydroxydecanoyl-CoA <=> 3-Oxodecanoyl-CoA. (S)-Hydroxydecanoyl-CoA + NAD+ <=> 3-Oxodecanoyl-CoA + NADH + H+ (R04743, EC 1.1.1.35). Catalysed by 3-hydroxyacyl-CoA dehydrogenase: 135368557.
3-Oxodecanoyl-CoA <=> Octanoyl-CoA + Acetyl-CoA. Octanoyl-CoA + Acetyl-CoA <=> CoA + 3-Oxodecanoyl-CoA (R03778, EC 2.3.1.16). Catalysed by acetyl-CoA acyltransferase 2: yip2.
(S)-3-Hydroxyoctanoyl-CoA <=> 3-Oxooctanoyl-CoA. (S)-3-Hydroxyoctanoyl-CoA + NAD+ <=> 3-Oxooctanoyl-CoA + NADH + H+ (R04745, EC 1.1.1.35). Catalysed by 3-hydroxyacyl-CoA dehydrogenase: 135368557.
3-Oxooctanoyl-CoA <=> Hexanoyl-CoA + Acetyl-CoA. Hexanoyl-CoA + Acetyl-CoA <=> CoA + 3-Oxooctanoyl-CoA (R04747, EC 2.3.1.16). Catalysed by acetyl-CoA acyltransferase 2: yip2.
Hexanoyl-CoA => trans-Hex-2-enoyl-CoA. Hexanoyl-CoA + FAD <=> trans-Hex-2-enoyl-CoA + FADH2 (R04751, EC 1.3.8.1). Catalysed by butyryl-CoA dehydrogenase: Arc42 (135370960).
(S)-Hydroxyhexanoyl-CoA <=> 3-Oxohexanoyl-CoA. (S)-Hydroxyhexanoyl-CoA + NAD+ <=> 3-Oxohexanoyl-CoA + NADH + H+ (R04748, EC 1.1.1.35). Catalysed by 3-hydroxyacyl-CoA dehydrogenase: 135368557.
3-Oxohexanoyl-CoA <=> Butanoyl-CoA + Acetyl-CoA. Acetyl-CoA + Butanoyl-CoA <=> CoA + 3-Oxohexanoyl-CoA (R01177, EC 2.3.1.16). Catalysed by acetyl-CoA acyltransferase 2: yip2.
Butanoyl-CoA => Crotonoyl-CoA. Butanoyl-CoA + FAD <=> FADH2 + Crotonoyl-CoA (R01175, EC 1.3.8.1). Catalysed by butyryl-CoA dehydrogenase: Arc42.
(S)-3-Hydroxybutanoyl-CoA <=> Acetoacetyl-CoA. (S)-3-Hydroxybutanoyl-CoA + NAD+ <=> Acetoacetyl-CoA + NADH + H+ (R01975, EC 1.1.1.35). Catalysed by 3-hydroxyacyl-CoA dehydrogenase: 135368557.
Acetoacetyl-CoA <=> Acetyl-CoA. 2 Acetyl-CoA <=> CoA + Acetoacetyl-CoA (R00238, EC 2.3.1.16). Catalysed by acetyl-CoA acyltransferase 2: yip2.
L-Palmitoylcarnitine => Palmitoyl-CoA. Palmitoyl-CoA + L-Carnitine <=> CoA + L-Palmitoylcarnitine (R01923, EC 2.3.1.21). Catalysed by carnitine O-palmitoyltransferase 1, liver isoform: whd (135401232).
Glutaryl-CoA => Crotonoyl-CoA. Glutaryl-CoA + FAD <=> FADH2 + Crotonoyl-CoA + CO2 (R02487, EC 1.3.8.6). Catalysed by glutaryl-CoA dehydrogenase: 135392611.
